A KEGG organism pathway
Organism: Lactobacillus helveticus CNRZ32 (Prokaryotes > Bacteria > Bacilli > Lactobacillus)
Genes are placed on KEGG's reference pathway by orthology. The organism may not use every step.

## Genes
- lhe_0956: 6-phosphofructokinase [K00850; EC 2.7.1.11]
- lhe_0896: enolase [K01689; EC 4.2.1.11]
- recQ (lhe_0998): ATP-dependent DNA helicase RecQ [K03654; EC 5.6.2.4]
- dnaK (lhe_1265): molecular chaperone DnaK [K04043]
- lhe_1673: heat shock protein 60 family chaperone GroEL [K04077; EC 5.6.1.7]
- lhe_1818: DEAD-box helicase family protein [K05592; EC 5.6.2.7]
- lhe_1604: exoribonuclease RNase R [K12573; EC 3.1.13.1]
- lhe_0681: ribonucrease Y [K18682; EC 3.1.-.-]

Name of this pathway: RNA degradation - Lactobacillus helveticus CNRZ32
KEGG pathway lhv03018
Class: Genetic Information Processing > Folding, sorting and degradation
